A KEGG organism pathway
Organism: Rhodococcoides fascians D188 (Prokaryotes > Bacteria > Actinomycetota > Rhodococcoides)
Projected from a reference pathway through KEGG orthologs, so not all of it need apply to this organism.

Reactions:
* 2-Amino-2-deoxyisochorismate => (5S,6S)-6-Amino-5-hydroxycyclohexa-1,3-diene-1-carboxylate. 2-Amino-2-deoxyisochorismate + H2O <=> (5S,6S)-6-Amino-5-hydroxycyclohexa-1,3-diene-1-carboxylate + Pyruvate (R11463, EC 3.3.2.15). Catalysed by trans-2,3-dihydro-3-hydroxyanthranilic acid synthase: phzD (A3L23_00644).
* Chorismate => Anthranilate. Chorismate + L-Glutamine <=> Anthranilate + Pyruvate + L-Glutamate (R00986, EC 4.1.3.27). Catalysed by anthranilate synthase component I: trpE (A3L23_04019).

The pathway described above: Phenazine biosynthesis - Rhodococcoides fascians D188
KEGG pathway rfa00405
Class: Metabolism > Biosynthesis of other secondary metabolites
